One subsystem of AGORA2 Veillonella parvula ACS 068 V Sch12, a genome-scale metabolic model of Veillonella parvula ACS 068 V Sch12, version 2.01: 5 reactions and 7 genes.

- S-Alkyl-L-cysteine S-oxide ⇌ 2-aminoacrylic acid + Alkyl sulfenate in the cytosol. S-Alkyl-L-cysteine S-oxide alkyl-sulfenate-lyase, encoded by WP_004697921.1 or HMPREF9323_RS04335.
- 2 Aryl thiol + Hydroperoxide ⇌ H2O + alcohol + Oxidized thiol-containing reductant (R-S-S-R) in the cytosol. thiol-containing-reductant:hydroperoxide oxidoreductase, encoded by WP_004698190.1.
- H2O + S-Methyl-3-phospho-1-thio-D-glycerate ⇌ H+ + S-Methyl-1-thio-D-glycerate + phosphate in the cytosol. S-Methyl-3-phospho-1-thio-D-glycerate phosphohydrolase, encoded by HMPREF9323_RS03250 or HMPREF9323_RS02600 or WP_004696982.1.
- H+ + NADPH + Oxidized thioredoxin ⇌ NADP+ + Reduced thioredoxin in the cytosol. Thioredoxin reductase (EC 1.8.1.9), no gene assigned.
- 2 Reduced glutathione + thiosulfate(2-) ⇌ Oxidized glutathione + Hydrogen sulfide + Sulfite in the cytosol. Thiosulfate thiol sulfurtransferase, encoded by CKV63_RS05235.

Genes: WP_004697921.1, HMPREF9323_RS04335, WP_004698190.1, HMPREF9323_RS03250, HMPREF9323_RS02600, WP_004696982.1, CKV63_RS05235

Subsystem: Sulfur metabolism